UMP biosynthesis via salvage pathway in Petrimonas mucosa

Class: Pyrimidine metabolism. Proteins placed by automatic annotation (unreviewed entries).

Sub-pathway: UMP from uridine
Step 1 of 1: uridine/cytidine kinase (EC 2.7.1.48). Genes: udk (ING2E5A_1831, A0A1G4G802)
  cytidine + ATP = CMP + ADP + H(+) [RHEA:24674]
  uridine + ATP = UMP + ADP + H(+) [RHEA:16825]
